A KEGG organism pathway
Organism: Frondihabitans sp. PAMC 28766 (Prokaryotes > Bacteria > Actinomycetota > Frondihabitans)
The steps and any description are KEGG's general ones. This genome's genes are matched to them by orthology.

## Reactions
- O-1-Alk-1-enyl-2-acyl-sn-glycero-3-phosphoethanolamine => 1-Alkenyl-2-acylglycerol. O-1-Alk-1-enyl-2-acyl-sn-glycero-3-phosphoethanolamine + H2O <=> 1-Alkenyl-2-acylglycerol + Ethanolamine phosphate (R07381, EC 3.1.4.3). Catalysed by phospholipase C: AX769_16060.
- Acylglycerone phosphate => O-Alkylglycerone phosphate. Acylglycerone phosphate + Long-chain alcohol <=> O-Alkylglycerone phosphate + Long-chain acid anion (R04311, EC 2.5.1.26). Catalysed by alkyldihydroxyacetonephosphate synthase: AX769_01565, AX769_06540.

Name of this pathway: Ether lipid metabolism - Frondihabitans sp. PAMC 28766
KEGG pathway frp00565
Class: Metabolism > Lipid metabolism
